Purine nucleoside salvage in Epilithonimonas hungarica

Class: Purine metabolism. Proteins placed by automatic annotation (unreviewed entries).

Other members. Genes: SAMN05421825_0524 (A0A1G7GNL3)
